A KEGG organism pathway
Organism: Phyllobacterium pellucidum (Prokaryotes > Bacteria > Alphaproteobacteria > Phyllobacterium)
The steps and any description are KEGG's general ones. This genome's genes are matched to them by orthology.
Only part of this genome's gene assignments is listed here.

Reaction sequence 1 (genes listed for only part of it)
1. Uracil <=> 5,6-Dihydrouracil. 5,6-Dihydrouracil + NAD+ <=> Uracil + NADH + H+ (R00977, EC 1.3.1.1). Catalysed by dihydropyrimidine dehydrogenase (NAD+) subunit PreA: preA (LLE51_003380).
2. 5,6-Dihydrouracil <=> 3-Ureidopropionate. 5,6-Dihydrouracil + H2O <=> 3-Ureidopropionate (R02269, EC 3.5.2.2). Catalysed by dihydropyrimidinase: hydA (LLE51_003405).
3. 3-Ureidopropionate => beta-Alanine. Reaction R00905.
4. New starting compound: Thymine <=> (R)-5,6-Dihydrothymine. (R)-5,6-Dihydrothymine + NAD+ <=> Thymine + NADH + H+ (R11026, EC 1.3.1.1). Catalysed by dihydropyrimidine dehydrogenase (NAD+) subunit PreA: preA.
5. (R)-5,6-Dihydrothymine <=> (R)-3-Ureidoisobutyrate. (R)-5,6-Dihydrothymine + H2O <=> (R)-3-Ureidoisobutyrate (R03055, EC 3.5.2.2). Catalysed by dihydropyrimidinase: hydA.
6. (R)-3-Ureidoisobutyrate => (R)-3-Amino-2-methylpropanoate. Reaction R04666.

Reaction sequence 2 (genes listed for only part of it)
1. UDP => dUDP. Reaction R02018.
2. dUDP <=> dUTP. ATP + dUDP <=> ADP + dUTP (R02331, EC 2.7.4.6). Catalysed by nucleoside-diphosphate kinase: ndk (LLE51_008880).
3. dUTP => dUMP. dUTP + H2O <=> dUMP + Diphosphate (R02100, EC 3.6.1.23). Catalysed by dUTP diphosphatase: dut (LLE51_003905).
4. dUMP => dTMP. 5,10-Methylenetetrahydrofolate + dUMP + NADPH + H+ <=> Tetrahydrofolate + dTMP + NADP+ (R06613, EC 2.1.1.148). Catalysed by thymidylate synthase (FAD): thyX (LLE51_010840).
5. dTMP => dTDP. ATP + dTMP <=> ADP + dTDP (R02094, EC 2.7.4.9). Catalysed by dTMP kinase: tmk (LLE51_010775).
6. dTDP <=> dTTP. ATP + dTDP <=> ADP + dTTP (R02093, EC 2.7.4.6). Catalysed by nucleoside-diphosphate kinase: ndk.

Reaction sequence 3 (genes listed for only part of it)
1. UMP <=> UDP. ATP + UMP <=> ADP + UDP (R00158, EC 2.7.4.22). Catalysed by uridylate kinase: pyrH (LLE51_010430).
2. UDP <=> UTP. ATP + UDP <=> ADP + UTP (R00156, EC 2.7.4.6). Catalysed by nucleoside-diphosphate kinase: ndk.
3. UTP => CTP. Reaction R00571 or R00573.
4. CTP <=> CDP. ATP + CDP <=> ADP + CTP (R00570, EC 2.7.4.6). Catalysed by nucleoside-diphosphate kinase: ndk.

Further reactions
* L-Glutamine => Carbamoyl phosphate. 2 ATP + L-Glutamine + HCO3- + H2O <=> 2 ADP + Orthophosphate + L-Glutamate + Carbamoyl phosphate (R00575, EC 6.3.5.5). Catalysed by carbamoyl-phosphate synthase large subunit: carB (LLE51_015335); carbamoyl-phosphate synthase small subunit: carA (LLE51_015295).
* Orotate + 5-Phospho-alpha-D-ribose 1-diphosphate <=> Orotidine 5'-phosphate. Orotidine 5'-phosphate + Diphosphate <=> Orotate + 5-Phospho-alpha-D-ribose 1-diphosphate (R01870, EC 2.4.2.10). Catalysed by orotate phosphoribosyltransferase: pyrE (LLE51_008475).
* Orotidine 5'-phosphate => UMP. Orotidine 5'-phosphate <=> UMP + CO2 (R00965, EC 4.1.1.23). Catalysed by orotidine-5'-phosphate decarboxylase: pyrF (LLE51_002875).
* Uracil => UMP. UMP + Diphosphate <=> Uracil + 5-Phospho-alpha-D-ribose 1-diphosphate (R00966, EC 2.4.2.9). Catalysed by uracil phosphoribosyltransferase: upp (LLE51_003845).
* UMP => Uridine. UMP + H2O <=> Uridine + Orthophosphate (R00963, EC 3.1.3.5). Catalysed by 5'/3'-nucleotidase: surE (LLE51_012385).
* Uracil <=> Pseudouridine 5'-phosphate. Uracil + D-Ribose 5-phosphate <=> Pseudouridine 5'-phosphate + H2O (R01055, EC 4.2.1.70). Catalysed by pseudouridylate synthase: LLE51_013230.
* dUMP => dUDP. ATP + dUMP <=> ADP + dUDP (R02098, EC 2.7.4.9). Catalysed by dTMP kinase: tmk.
* dUMP => Deoxyuridine. dUMP + H2O <=> Deoxyuridine + Orthophosphate (R02102, EC 3.1.3.5). Catalysed by 5'/3'-nucleotidase: surE.
* Deoxyuridine <=> Uracil. Deoxyuridine + Orthophosphate <=> Uracil + 2-Deoxy-D-ribose 1-phosphate (R02484, EC 2.4.2.4). Catalysed by thymidine phosphorylase: deoA (LLE51_003840).
* dTMP => Thymidine. dTMP + H2O <=> Thymidine + Orthophosphate (R01569, EC 3.1.3.5). Catalysed by 5'/3'-nucleotidase: surE.
* Thymidine <=> Thymine + 2-Deoxy-D-ribose 1-phosphate. Thymidine + Orthophosphate <=> Thymine + 2-Deoxy-D-ribose 1-phosphate (R01570, EC 2.4.2.4). Catalysed by thymidine phosphorylase: deoA.
* dTTP => dTMP. dTTP + H2O <=> dTMP + Diphosphate (R11323, EC 3.6.1.9). Catalysed by nucleoside triphosphate diphosphatase: mazG (LLE51_010740).
* UTP => UMP. UTP + H2O <=> UMP + Diphosphate (R00662, EC 3.6.1.9). Catalysed by nucleoside triphosphate diphosphatase: mazG.
* CTP => CMP. CTP + H2O <=> CMP + Diphosphate (R00515, EC 3.6.1.9). Catalysed by nucleoside triphosphate diphosphatase: mazG.
* CMP => Cytidine. CMP + H2O <=> Cytidine + Orthophosphate (R00511, EC 3.1.3.5). Catalysed by 5'/3'-nucleotidase: surE.
* CMP <=> CDP. ATP + CMP <=> ADP + CDP (R00512, EC 2.7.4.25). Catalysed by CMP/dCMP kinase: cmk (LLE51_003060).
* dCDP <=> dCTP. ATP + dCDP <=> ADP + dCTP (R02326, EC 2.7.4.6). Catalysed by nucleoside-diphosphate kinase: ndk.
* dCMP => Deoxycytidine. dCMP + H2O <=> Deoxycytidine + Orthophosphate (R01664, EC 3.1.3.5). Catalysed by 5'/3'-nucleotidase: surE.
* dCMP <=> dCDP. ATP + dCMP <=> ADP + dCDP (R01665, EC 2.7.4.25). Catalysed by CMP/dCMP kinase: cmk.
* 2'-Deoxy-5-hydroxymethylcytidine-5'-diphosphate => 2'-Deoxy-5-hydroxymethylcytidine-5'-triphosphate. 2'-Deoxy-5-hydroxymethylcytidine-5'-diphosphate + ATP <=> 2'-Deoxy-5-hydroxymethylcytidine-5'-triphosphate + ADP (R00139, EC 2.7.4.6). Catalysed by nucleoside-diphosphate kinase: ndk.
* Deoxycytidine => Deoxyuridine. Deoxycytidine + H2O <=> Deoxyuridine + Ammonia (R02485, EC 3.5.4.5). Catalysed by cytidine deaminase: LLE51_003830.
* Cytidine => Uridine. Cytidine + H2O <=> Uridine + Ammonia (R01878, EC 3.5.4.5). Catalysed by cytidine deaminase: LLE51_003830.
* 3'-UMP => Uridine. 3'-UMP + H2O <=> Uridine + Orthophosphate (R01877, EC 3.1.3.6). Catalysed by 5'/3'-nucleotidase: surE.
* 3'-CMP => Cytidine. 3'-CMP + H2O <=> Cytidine + Orthophosphate (R02370, EC 3.1.3.6). Catalysed by 5'/3'-nucleotidase: surE.

Name of this pathway: Pyrimidine metabolism - Phyllobacterium pellucidum
KEGG pathway pped00240
Class: Metabolism > Nucleotide metabolism

Modules complete in this genome
* Pyrimidine degradation, uracil => beta-alanine, thymine => 3-aminoisobutanoate (M00046)
